# Folate biosynthesis - Sarcophilus harrisii (Tasmanian devil)
KEGG pathway shr00790
Organism: Sarcophilus harrisii (Tasmanian devil) (Eukaryotes > Animals > Mammals > other Metatheria)
Genes are placed on KEGG's reference pathway by orthology. The organism may not use every step.
Class: Metabolism > Metabolism of cofactors and vitamins

Tetrahydrobiopterin biosynthesis, GTP => BH4 (module M00842, complete in this genome):
Step 1: GTP => Formamidopyrimidine nucleoside triphosphate. GTP + H2O <=> Formamidopyrimidine nucleoside triphosphate (R00428, EC 3.5.4.16). Catalysed by GTP cyclohydrolase IA: GCH1 (100932226).
Step 2: Formamidopyrimidine nucleoside triphosphate => 2,5-Diaminopyrimidine nucleoside triphosphate. Formamidopyrimidine nucleoside triphosphate + H2O <=> 2,5-Diaminopyrimidine nucleoside triphosphate + Formate (R05046, EC 3.5.4.16). Catalysed by GTP cyclohydrolase IA: GCH1.
Step 3: 2,5-Diaminopyrimidine nucleoside triphosphate <=> 2,5-Diamino-6-(5'-triphosphoryl-3',4'-trihydroxy-2'-oxopentyl)-amino-4-oxopyrimidine (R05048, EC 3.5.4.16). Catalysed by GTP cyclohydrolase IA: GCH1.
Step 4: 2,5-Diamino-6-(5'-triphosphoryl-3',4'-trihydroxy-2'-oxopentyl)-amino-4-oxopyrimidine => 7,8-Dihydroneopterin 3'-triphosphate. 7,8-Dihydroneopterin 3'-triphosphate + H2O <=> 2,5-Diamino-6-(5'-triphosphoryl-3',4'-trihydroxy-2'-oxopentyl)-amino-4-oxopyrimidine (R04639, EC 3.5.4.16). Catalysed by GTP cyclohydrolase IA: GCH1.
Step 5: 7,8-Dihydroneopterin 3'-triphosphate => 6-Pyruvoyltetrahydropterin. 7,8-Dihydroneopterin 3'-triphosphate <=> 6-Pyruvoyltetrahydropterin + Triphosphate (R04286, EC 4.2.3.12). Catalysed by 6-pyruvoyltetrahydropterin/6-carboxytetrahydropterin synthase: PTS (100919406).
Step 6: 6-Pyruvoyltetrahydropterin => Tetrahydrobiopterin. Tetrahydrobiopterin + 2 NADP+ <=> 6-Pyruvoyltetrahydropterin + 2 NADPH + 2 H+ (R08208, EC 1.1.1.153). Catalysed by sepiapterin reductase: 100928342, 100930150.

Molybdenum cofactor biosynthesis, GTP => molybdenum cofactor (module M00880, complete in this genome):
Step 1: GTP => (8S)-3',8-Cyclo-7,8-dihydroguanosine 5'-triphosphate. GTP + S-Adenosyl-L-methionine + Reduced acceptor <=> (8S)-3',8-Cyclo-7,8-dihydroguanosine 5'-triphosphate + 5'-Deoxyadenosine + L-Methionine + Acceptor (R09394, EC 4.1.99.22). Catalysed by GTP 3',8-cyclase / cyclic pyranopterin monophosphate synthase: MOCS1 (100915169).
Step 2: (8S)-3',8-Cyclo-7,8-dihydroguanosine 5'-triphosphate => Precursor Z. (8S)-3',8-Cyclo-7,8-dihydroguanosine 5'-triphosphate + H2O <=> Precursor Z + Diphosphate (R11372, EC 4.6.1.17). Catalysed by GTP 3',8-cyclase / cyclic pyranopterin monophosphate synthase: MOCS1.
Step 3: Precursor Z => Molybdopterin. Precursor Z + 2 Thiocarboxy-[sulfur-carrier protein] <=> Molybdopterin + 2 Sulfur-carrier protein (R09395, EC 2.8.1.12). Catalysed by molybdopterin synthase catalytic subunit: MOCS2 (100931199).
Step 4: Molybdopterin => Adenylated molybdopterin. ATP + Molybdopterin <=> Diphosphate + Adenylated molybdopterin (R09726, EC 2.7.7.75). Catalysed by gephyrin: GPHN (100922337).
Step 5: Adenylated molybdopterin => Molybdoenzyme molybdenum cofactor. Adenylated molybdopterin + Molybdate <=> Molybdoenzyme molybdenum cofactor + AMP + H2O (R09735, EC 2.10.1.1). Catalysed by gephyrin: GPHN.

Tetrahydrofolate biosynthesis, GTP => THF (module M00126, partly present):
Step 1: GTP => Formamidopyrimidine nucleoside triphosphate. Reaction R00428 (GCH1), as in step 1 of module M00842.
Step 2: Formamidopyrimidine nucleoside triphosphate => 2,5-Diaminopyrimidine nucleoside triphosphate. Reaction R05046 (GCH1), as in step 2 of module M00842.
Step 3: 2,5-Diaminopyrimidine nucleoside triphosphate => 2,5-Diamino-6-(5'-triphosphoryl-3',4'-trihydroxy-2'-oxopentyl)-amino-4-oxopyrimidine. Reaction R05048 (GCH1), as in step 3 of module M00842.
Step 4: 2,5-Diamino-6-(5'-triphosphoryl-3',4'-trihydroxy-2'-oxopentyl)-amino-4-oxopyrimidine => 7,8-Dihydroneopterin 3'-triphosphate. Reaction R04639 (GCH1), as in step 4 of module M00842.
Step 5: 7,8-Dihydroneopterin 3'-triphosphate => Dihydroneopterin phosphate. Reaction R04638. No gene is listed for this step.
Step 6: Dihydroneopterin phosphate => 7,8-Dihydroneopterin. Reaction R04621. No gene is listed for this step.
- Alternative to steps 5-6: 7,8-Dihydroneopterin 3'-triphosphate => 7,8-Dihydroneopterin. 7,8-Dihydroneopterin 3'-triphosphate + 3 H2O <=> 7,8-Dihydroneopterin + 3 Orthophosphate (R04620, EC 3.1.3.1). Catalysed by alkaline phosphatase: ALPL (100927335), 116423490.
Step 7: 7,8-Dihydroneopterin => 6-(Hydroxymethyl)-7,8-dihydropterin. Reaction R03504. No gene is listed for this step.
Step 8: 6-(Hydroxymethyl)-7,8-dihydropterin => 6-Hydroxymethyl-7,8-dihydropterin diphosphate. Reaction R03503. No gene is listed for this step.
Step 9: From the product of step 7: 6-(Hydroxymethyl)-7,8-dihydropterin => Dihydropteroate. Reaction R03066. No gene is listed for this step.
Step 10: From the product of step 8: 6-Hydroxymethyl-7,8-dihydropterin diphosphate => Dihydropteroate. Reaction R03067. No gene is listed for this step.
Step 11: Dihydropteroate => Dihydrofolate. ATP + Dihydropteroate + L-Glutamate <=> ADP + Orthophosphate + Dihydrofolate (R02237, EC 6.3.2.17). Catalysed by folylpolyglutamate synthase: FPGS (100920427).
Step 12: Dihydrofolate <=> Tetrahydrofolate. Tetrahydrofolate + NAD+ <=> Dihydrofolate + NADH + H+ (R00936, EC 1.5.1.3). Catalysed by dihydrofolate reductase: DHFR (100920096). Alternatively: Tetrahydrofolate + NADP+ <=> Dihydrofolate + NADPH + H+ (R00939, EC 1.5.1.3). Catalysed by dihydrofolate reductase: DHFR.

Further reactions:
- 7,8-Dihydroneopterin 3'-triphosphate => 6-Carboxy-5,6,7,8-tetrahydropterin. 7,8-Dihydroneopterin 3'-triphosphate + H2O <=> 6-Carboxy-5,6,7,8-tetrahydropterin + Acetaldehyde + Triphosphate (R09959, EC 4.1.2.50). Catalysed by 6-pyruvoyltetrahydropterin/6-carboxytetrahydropterin synthase: PTS.
- Dihydrofolate <=> Folate. Dihydrofolate + NAD+ <=> Folate + NADH + H+ (R02235, EC 1.5.1.3). Catalysed by dihydrofolate reductase: DHFR.
- Folate => Tetrahydrofolate. Tetrahydrofolate + 2 NAD+ <=> Folate + 2 NADH + 2 H+ (R00937, EC 1.5.1.3). Catalysed by dihydrofolate reductase: DHFR.
- Tetrahydrofolate <=> THF-L-glutamate. ATP + Tetrahydrofolate + L-Glutamate <=> ADP + Orthophosphate + THF-L-glutamate (R00942, EC 6.3.2.17). Catalysed by folylpolyglutamate synthase: FPGS.
- Folate => Tetrahydrofolate. Tetrahydrofolate + 2 NADP+ <=> Folate + 2 NADPH + 2 H+ (R00940, EC 1.5.1.3). Catalysed by dihydrofolate reductase: DHFR.
- Dihydrofolate <=> Folate. Dihydrofolate + NADP+ <=> Folate + NADPH + H+ (R02236, EC 1.5.1.3). Catalysed by dihydrofolate reductase: DHFR.
- 6-Pyruvoyltetrahydropterin => 6-Lactoyl-5,6,7,8-tetrahydropterin. 6-Lactoyl-5,6,7,8-tetrahydropterin + NADP+ <=> 6-Pyruvoyltetrahydropterin + NADPH + H+ (R04285, EC 1.1.1.184, 1.1.1.21). Catalysed by aldehyde reductase: 100923275; carbonyl reductase 1: 100920969.
- 6-Lactoyl-5,6,7,8-tetrahydropterin => Tetrahydrobiopterin. Tetrahydrobiopterin + NADP+ <=> 6-Lactoyl-5,6,7,8-tetrahydropterin + NADPH + H+ (R01813, EC 1.1.1.153). Catalysed by sepiapterin reductase: 100928342, 100930150.
- Tetrahydrobiopterin => 4a-Hydroxytetrahydrobiopterin. L-Phenylalanine + Tetrahydrobiopterin + Oxygen <=> L-Tyrosine + 4a-Hydroxytetrahydrobiopterin (R07211, EC 1.14.16.1). Catalysed by phenylalanine-4-hydroxylase: PAH (100919346).
- 4a-Hydroxytetrahydrobiopterin => Dihydrobiopterin. 4a-Hydroxytetrahydrobiopterin <=> Dihydrobiopterin + H2O (R04734, EC 4.2.1.96). Catalysed by 4a-hydroxytetrahydrobiopterin dehydratase: PCBD2 (100928851), PCBD1 (100931782).
- Dihydrobiopterin <=> Tetrahydrobiopterin. Dihydrobiopterin + NADH + H+ <=> Tetrahydrobiopterin + NAD+ (R01793, EC 1.5.1.34). Catalysed by dihydropteridine reductase: QDPR (100933945).
- Tetrahydrobiopterin => 4a-Hydroxytetrahydrobiopterin. L-Tryptophan + Tetrahydrobiopterin + Oxygen <=> 5-Hydroxy-L-tryptophan + 4a-Hydroxytetrahydrobiopterin (R07213, EC 1.14.16.4). Catalysed by tryptophan 5-monooxygenase: TPH1 (100915442), TPH2 (100923184).
- Dihydrobiopterin <=> Tetrahydrobiopterin. Dihydrobiopterin + NADPH + H+ <=> Tetrahydrobiopterin + NADP+ (R01794, EC 1.5.1.34). Catalysed by dihydropteridine reductase: QDPR.
- 7,8-Dihydrobiopterin => Tetrahydrobiopterin. Tetrahydrobiopterin + NADP+ <=> 7,8-Dihydrobiopterin + NADPH + H+ (R11765, EC 1.5.1.3). Catalysed by dihydrofolate reductase: DHFR.
- Sepiapterin => 7,8-Dihydrobiopterin. 7,8-Dihydrobiopterin + NADP+ <=> Sepiapterin + NADPH + H+ (R02975, EC 1.1.1.153, 1.1.1.184). Catalysed by sepiapterin reductase: 100928342, 100930150; carbonyl reductase 1: 100920969.
- 6-Pyruvoyltetrahydropterin => 6-(1'-Hydroxy-2'-oxopropyl)-tetrahydropterin. 6-(1'-Hydroxy-2'-oxopropyl)-tetrahydropterin + NADP+ <=> 6-Pyruvoyltetrahydropterin + NADPH + H+ (R11763, EC 1.1.1.153). Catalysed by sepiapterin reductase: 100928342, 100930150.
- 6-(1'-Hydroxy-2'-oxopropyl)-tetrahydropterin => Tetrahydrobiopterin. Tetrahydrobiopterin + NADP+ <=> 6-(1'-Hydroxy-2'-oxopropyl)-tetrahydropterin + NADPH + H+ (R11764, EC 1.1.1.21). Catalysed by aldehyde reductase: 100923275.
- Molybdoenzyme molybdenum cofactor => Thio-molybdenum cofactor. Molybdoenzyme molybdenum cofactor + L-Cysteine + Reduced acceptor + H+ <=> Thio-molybdenum cofactor + L-Alanine + H2O + Acceptor (R11583, EC 2.8.1.9). Catalysed by molybdenum cofactor sulfurtransferase: MOCOS (100930485).
- THF-polyglutamate <=> THF-polyglutamate. ATP + THF-polyglutamate(n) + L-Glutamate <=> ADP + Orthophosphate + THF-polyglutamate(n+1) (R04241, EC 6.3.2.17). Catalysed by folylpolyglutamate synthase: FPGS.
- THF-polyglutamate => Tetrahydrofolate. THF-polyglutamate + (n-1) H2O <=> Tetrahydrofolate + (n-1) L-Glutamate (R04242, EC 3.4.19.9). Catalysed by gamma-glutamyl hydrolase: GGH (100922531).

Modules complete in this genome:
- Tetrahydrobiopterin biosynthesis, GTP => BH4 (M00842)
- Molybdenum cofactor biosynthesis, GTP => molybdenum cofactor (M00880)
